Receptor: NPSR1
Organism: Bos taurus

Ligands in cell-cell communication lists:
NPS (Neuropeptide S): listed by ConnectomeDB2025; inferred from the human pair; PMID 15312648